# Nitrogen metabolism - Burkholderia ubonensis
KEGG pathway bub00910
Organism: Burkholderia ubonensis (Prokaryotes > Bacteria > Betaproteobacteria > Burkholderia)
The steps and any description are KEGG's general ones. This genome's genes are matched to them by orthology.
Class: Metabolism > Energy metabolism

The biological process of the nitrogen cycle is a complex interplay among many microorganisms catalyzing different reactions, where nitrogen is found in various oxidation states ranging from +5 in nitrate to -3 in ammonia. The core nitrogen cycle involves four reduction pathways and two oxidation pathways. Nitrogen fixation is the process of reducing atmospheric molecular nitrogen to ammonia, a biologically useful reduced form incorporated into amino acids and other vital compounds. The ability of fixing atmospheric nitrogen by the nitrogenase enzyme complex is present in restricted prokaryotes (diazotrophs). The other reduction pathways are assimilatory nitrate reduction and dissimilatory nitrate reduction both for conversion to ammonia, and denitrification. Denitrification is a respiration in which nitrate or nitrite is reduced as a terminal electron acceptor under low oxygen or anoxic conditions, producing gaseous nitrogen compounds (N2, NO and N2O) to the atmosphere. The two oxidation pathways are nitrification and anaerobic ammonium oxidation (anammox). Nitrification is the oxidation of ammonia (NH3) with oxygen into nitrite followed by the oxidation of nitrite into nitrate. The first step is performed by ammonia-oxidizing microorganisms (e.g., Nitrosomonas and Nitrosococcus) and the second step by nitrite-oxidizing microorganisms (e.g., Nitrobacter). Anammox is a biochemical process of oxidizing ammonium (NH4+) into dinitrogen gas (N2) using nitrite as an electron acceptor. It occurs in the anammoxosome, a membrane bound compartment inside the cytoplasm, of anammox bacteria (e.g., Planctomycetes).

Dissimilatory nitrate reduction, nitrate => ammonia (module M00530, complete in this genome):
1) Nitrate => Nitrite. Nitrite + Acceptor + H2O <=> Nitrate + Reduced acceptor (R00798, EC 1.7.99.-). Catalysed by nitrate reductase / nitrite oxidoreductase, alpha subunit: BW23_2769; nitrate reductase / nitrite oxidoreductase, beta subunit: narH (BW23_2768); nitrate reductase gamma subunit: narI (BW23_2766). Alternatively: Nitrate + Hydroquinone <=> Nitrite + Quinone + H2O (R09497, EC 1.7.5.1). Catalysed by nitrate reductase / nitrite oxidoreductase, alpha subunit: BW23_2769; nitrate reductase / nitrite oxidoreductase, beta subunit: narH; nitrate reductase gamma subunit: narI.
2) Nitrite => Ammonia. Ammonia + 3 NAD+ + 2 H2O <=> Nitrite + 3 NADH + 3 H+ (R00787, EC 1.7.1.15). Catalysed by nitrite reductase (NADH) large subunit: nirB (BW23_5334); nitrite reductase (NADH) small subunit: nirD (BW23_5333).

Further reactions:
Carbamoyl phosphate => Carbamate. ATP + Carbamate <=> ADP + Carbamoyl phosphate (R01395, EC 2.7.2.2). Catalysed by carbamate kinase: arcC (BW23_3539).
Ammonia => L-Glutamine. ATP + L-Glutamate + Ammonia <=> ADP + Orthophosphate + L-Glutamine (R00253, EC 6.3.1.2). Catalysed by glutamine synthetase: BW23_1892, BW23_2742, glnA (BW23_2759), glnA (BW23_3534).
L-Glutamate <=> Ammonia. L-Glutamate + NAD+ + H2O <=> 2-Oxoglutarate + Ammonia + NADH + H+ (R00243, EC 1.4.1.2, 1.4.1.3). Catalysed by glutamate dehydrogenase (NAD(P)+): BW23_1067; glutamate dehydrogenase: BW23_5460.
L-Glutamate <=> Ammonia. L-Glutamate + NADP+ + H2O <=> 2-Oxoglutarate + Ammonia + NADPH + H+ (R00248, EC 1.4.1.13, 1.4.1.3). Catalysed by glutamate dehydrogenase (NAD(P)+): BW23_1067; glutamate synthase (NADPH) large chain: BW23_1347; glutamate synthase (NADPH) small chain: gltD (BW23_1346).
L-Glutamine => L-Glutamate. 2 L-Glutamate + NADP+ <=> L-Glutamine + 2-Oxoglutarate + NADPH + H+ (R00114, EC 1.4.1.13). Catalysed by glutamate synthase (NADPH) large chain: BW23_1347; glutamate synthase (NADPH) small chain: gltD.
CO2 => HCO3-. HCO3- + H+ <=> CO2 + H2O (R10092, EC 4.2.1.1). Catalysed by carbonic anhydrase: BW23_1954, BW23_2604; carbonic anhydrase: BW23_2813, BW23_5429.
Hydroxylamine => Ammonia. Ammonia + NAD+ + H2O <=> Hydroxylamine + NADH + H+ (R00143, EC 1.7.99.1). Catalysed by hydroxylamine reductase: hcp (BW23_3621).
2-Nitropropane => Nitrite. Ethylnitronate + Oxygen + Reduced FMN <=> Acetaldehyde + Nitrite + FMN + H2O (R00025, EC 1.13.12.16). Catalysed by nitronate monooxygenase: BW23_1479, BW23_1918, BW23_3224, BW23_5831.
Nitrile => Ammonia. Nitrile + 2 H2O <=> Carboxylate + Ammonia (R00540, EC 3.5.5.1). Catalysed by nitrilase: BW23_1032.

Other genes on the map:
narK (BW23_2770): nitrite transporter family protein [K02575]
BW23_2771: major Facilitator Superfamily protein [K02575]
BW23_5335: major Facilitator Superfamily protein [K02575]

Compounds on the reference map, across all species:
Oxygen; CO2; Ammonia; L-Glutamate; Formate; L-Glutamine; Nitrite; Carbamoyl phosphate; Hydroxylamine; Nitrate; HCO3-; Formamide; Nitric oxide; Nitrogen; Nitrile; Nitrous oxide; Cyanate; Carbamate; Hydrazine; Nitroalkane

Modules complete in this genome:
Dissimilatory nitrate reduction, nitrate => ammonia (M00530)

Related pathways:
Arginine biosynthesis; Alanine, aspartate and glutamate metabolism; Cyanoamino acid metabolism; Glyoxylate and dicarboxylate metabolism; Methane metabolism; Other carbon fixation pathways
